# Photosynthesis > photophosphorylation > photosystem I > PS-I complex

Organism: Cenchrus purpureus
Source: MapMan bin assignment (PLAZA 5.0)

Photosynthesis > photophosphorylation > photosystem I > PS-I complex > component PsaK (2):
- GWHGAORA046665
- GWHGAORA009967

Photosynthesis > photophosphorylation > photosystem I > PS-I complex > component PsaL (2):
- GWHGAORA002522
- GWHGAORA037414

Photosynthesis > photophosphorylation > photosystem I > PS-I complex > component PsaN (2):
- GWHGAORA040314
- GWHGAORA005199

Photosynthesis > photophosphorylation > photosystem I > PS-I complex > component PsaO (2):
- GWHGAORA023065
- GWHGAORA061601

Photosynthesis > photophosphorylation > photosystem I > PS-I complex > apoprotein component PsaB (1):
GWHGAORA054663

Photosynthesis > photophosphorylation > photosystem I > PS-I complex > component PsaC (1):
GWHGAORA051842

Photosynthesis > photophosphorylation > photosystem I > PS-I complex > component PsaD (3):
- GWHGAORA050471
- GWHGAORA020149
- GWHGAORA050465

Photosynthesis > photophosphorylation > photosystem I > PS-I complex > component PsaE (2):
GWHGAORA008884 GWHGAORA047402

Photosynthesis > photophosphorylation > photosystem I > PS-I complex > component PsaF (2):
GWHGAORA019833, GWHGAORA050732

Photosynthesis > photophosphorylation > photosystem I > PS-I complex > component PsaG (2):
GWHGAORA007736, GWHGAORA048046

Photosynthesis > photophosphorylation > photosystem I > PS-I complex > component PsaH (2):
GWHGAORA003862 GWHGAORA038811

Identifier: 1.1.4.2
Parent bin: Photosynthesis > photophosphorylation > photosystem I
Child terms with annotated genes: Photosynthesis > photophosphorylation > photosystem I > PS-I complex > component PsaK (2); Photosynthesis > photophosphorylation > photosystem I > PS-I complex > component PsaL (2); Photosynthesis > photophosphorylation > photosystem I > PS-I complex > component PsaN (2); Photosynthesis > photophosphorylation > photosystem I > PS-I complex > component PsaO (2); Photosynthesis > photophosphorylation > photosystem I > PS-I complex > apoprotein component PsaB (1); Photosynthesis > photophosphorylation > photosystem I > PS-I complex > component PsaC (1); Photosynthesis > photophosphorylation > photosystem I > PS-I complex > component PsaD (3); Photosynthesis > photophosphorylation > photosystem I > PS-I complex > component PsaE (2); Photosynthesis > photophosphorylation > photosystem I > PS-I complex > component PsaF (2); Photosynthesis > photophosphorylation > photosystem I > PS-I complex > component PsaG (2); Photosynthesis > photophosphorylation > photosystem I > PS-I complex > component PsaH (2)
